One subsystem of AGORA2 Eubacterium plexicaudatum ASF492, a genome-scale metabolic model of Eubacterium plexicaudatum ASF492, version 2.01: 3 reactions and 4 genes.

1. adenosylmethionine-8-amino-7-oxononanoate transaminase, EC 2.6.1.62
   8-Amino-7-oxononanoate + S-Adenosyl-L-methionine <-> S-Adenosyl-4-methylthio-2-oxobutanoate + 7,8-Diaminononanoate  (cytosol)
   Genes: C823_RS32525

2. biotin-carboxyl-carrier-protein:carbon-dioxide ligase (ADP-forming)
   Holocarboxylase (biotin covalent bound to Lys residue of apoC) + ATP + Bicarbonate -> ADP + Carboxybiotin-carboxyl-carrier protein + H+ + phosphate  (cytosol)
   Genes: unknown gene and (C823_RS12965 or C823_RS24210) and unknown genes

3. Biotin synthase, EC 2.8.1.6
   S-Adenosyl-L-methionine + Dethiobiotin + Sulfur -> Biotin + 5-Deoxyadenosine + H+ + L-methionine  (cytosol)
   Genes: C823_RS31220

Subsystem: Biotin metabolism